Pathway: Glycolysis / Gluconeogenesis - Pseudarthrobacter chlorophenolicus
KEGG pathway ach00010
Organism: Pseudarthrobacter chlorophenolicus (Prokaryotes > Bacteria > Actinomycetota > Pseudarthrobacter)
Genes are placed on KEGG's reference pathway by orthology. The organism may not use every step.
Class: Metabolism > Carbohydrate metabolism

Glycolysis is the process of converting glucose into pyruvate and generating small amounts of ATP (energy) and NADH (reducing power). It is a central pathway that produces important precursor metabolites: six-carbon compounds of glucose-6P and fructose-6P and three-carbon compounds of glycerone-P, glyceraldehyde-3P, glycerate-3P, phosphoenolpyruvate, and pyruvate. Acetyl-CoA, another important precursor metabolite, is produced by oxidative decarboxylation of pyruvate. When the enzyme genes of this pathway are examined in completely sequenced genomes, the reaction steps of three-carbon compounds from glycerone-P to pyruvate form a conserved core module, which is found in almost all organisms and which sometimes contains operon structures in bacterial genomes. Gluconeogenesis is a synthesis pathway of glucose from noncarbohydrate precursors. It is essentially a reversal of glycolysis with minor variations of alternative paths.

[Glycolysis (Embden-Meyerhof pathway), glucose => pyruvate (module M00001, complete in this genome)]
(1) alpha-D-Glucose => alpha-D-Glucose 6-phosphate. ATP + alpha-D-Glucose <=> ADP + alpha-D-Glucose 6-phosphate (R01786, EC 2.7.1.2). Catalysed by glucokinase: Achl_1549, Achl_3392. Alternatively: Polyphosphate + alpha-D-Glucose <=> Polyphosphate + alpha-D-Glucose 6-phosphate (R02189, EC 2.7.1.63). Catalysed by polyphosphate glucokinase: Achl_1587, Achl_3604.
(2) alpha-D-Glucose 6-phosphate <=> D-Fructose 6-phosphate (R13199, EC 5.3.1.9). Catalysed by glucose-6-phosphate isomerase: Achl_1836.
(3) D-Fructose 6-phosphate => D-Fructose 1,6-bisphosphate. ATP + D-Fructose 6-phosphate <=> ADP + D-Fructose 1,6-bisphosphate (R00756, EC 2.7.1.11). Catalysed by ATP-dependent phosphofructokinase / diphosphate-dependent phosphofructokinase: Achl_2715, Achl_4618.
(4) D-Fructose 1,6-bisphosphate <=> Glycerone phosphate + D-Glyceraldehyde 3-phosphate (R01068, EC 4.1.2.13). Catalysed by fructose-bisphosphate aldolase, class II: Achl_0658.
(5) Glycerone phosphate <=> D-Glyceraldehyde 3-phosphate. D-Glyceraldehyde 3-phosphate <=> Glycerone phosphate (R01015, EC 5.3.1.1). Catalysed by triosephosphate isomerase (TIM): Achl_1830.
(6) D-Glyceraldehyde 3-phosphate <=> 3-Phospho-D-glyceroyl phosphate. D-Glyceraldehyde 3-phosphate + Orthophosphate + NAD+ <=> 3-Phospho-D-glyceroyl phosphate + NADH + H+ (R01061, EC 1.2.1.12). Catalysed by glyceraldehyde 3-phosphate dehydrogenase (phosphorylating): Achl_1828, Achl_2189.
(7) 3-Phospho-D-glyceroyl phosphate <=> 3-Phospho-D-glycerate. ATP + 3-Phospho-D-glycerate <=> ADP + 3-Phospho-D-glyceroyl phosphate (R01512, EC 2.7.2.3). Catalysed by phosphoglycerate kinase: Achl_1829.
(8) 3-Phospho-D-glycerate <=> 2-Phospho-D-glycerate. 2-Phospho-D-glycerate <=> 3-Phospho-D-glycerate (R01518, EC 5.4.2.11). Catalysed by 2,3-bisphosphoglycerate-dependent phosphoglycerate mutase: Achl_0847.
(9) 2-Phospho-D-glycerate <=> Phosphoenolpyruvate. 2-Phospho-D-glycerate <=> Phosphoenolpyruvate + H2O (R00658, EC 4.2.1.11). Catalysed by enolase 1/2/3: Achl_1220.
(10) Phosphoenolpyruvate => Pyruvate. ATP + Pyruvate <=> ADP + Phosphoenolpyruvate (R00200, EC 2.7.1.40). Catalysed by pyruvate kinase: Achl_1688.

[Gluconeogenesis, oxaloacetate => fructose-6P (module M00003, complete in this genome)]
(1) Oxaloacetate => Phosphoenolpyruvate. GTP + Oxaloacetate <=> GDP + Phosphoenolpyruvate + CO2 (R00431, EC 4.1.1.32). Catalysed by phosphoenolpyruvate carboxykinase (GTP): Achl_0814. Alternatively: ITP + Oxaloacetate <=> IDP + Phosphoenolpyruvate + CO2 (R00726, EC 4.1.1.32). Catalysed by phosphoenolpyruvate carboxykinase (GTP): Achl_0814.
(2) Phosphoenolpyruvate <=> 2-Phospho-D-glycerate. Reaction R00658 (Achl_1220), as in step 9 of module M00001.
(3) 2-Phospho-D-glycerate <=> 3-Phospho-D-glycerate. Reaction R01518 (Achl_0847), as in step 8 of module M00001.
(4) 3-Phospho-D-glycerate <=> 3-Phospho-D-glyceroyl phosphate. Reaction R01512 (Achl_1829), as in step 7 of module M00001.
(5) 3-Phospho-D-glyceroyl phosphate <=> D-Glyceraldehyde 3-phosphate. Reaction R01061 (Achl_1828, Achl_2189), as in step 6 of module M00001.
(6) D-Glyceraldehyde 3-phosphate <=> Glycerone phosphate. Reaction R01015 (Achl_1830), as in step 5 of module M00001.
(7) Glycerone phosphate + D-Glyceraldehyde 3-phosphate <=> D-Fructose 1,6-bisphosphate. Reaction R01068 (Achl_0658), as in step 4 of module M00001.
(8) D-Fructose 1,6-bisphosphate => D-Fructose 6-phosphate. D-Fructose 1,6-bisphosphate + H2O <=> D-Fructose 6-phosphate + Orthophosphate (R00762, EC 3.1.3.11). Catalysed by fructose-1,6-bisphosphatase II: Achl_1255.

[Pyruvate oxidation, pyruvate => acetyl-CoA (module M00307, complete in this genome)]
(1) Pyruvate + Thiamin diphosphate => 2-(alpha-Hydroxyethyl)thiamine diphosphate. Pyruvate + Thiamin diphosphate <=> 2-(alpha-Hydroxyethyl)thiamine diphosphate + CO2 (R00014, EC 1.2.4.1). Catalysed by pyruvate dehydrogenase E1 component: Achl_2203, Achl_3195.
(2) 2-(alpha-Hydroxyethyl)thiamine diphosphate + Enzyme N6-(lipoyl)lysine <=> [Dihydrolipoyllysine-residue acetyltransferase] S-acetyldihydrolipoyllysine + Thiamin diphosphate (R03270, EC 1.2.4.1). Catalysed by pyruvate dehydrogenase E1 component: Achl_2203, Achl_3195.
(3) [Dihydrolipoyllysine-residue acetyltransferase] S-acetyldihydrolipoyllysine <=> Acetyl-CoA + Enzyme N6-(dihydrolipoyl)lysine. Acetyl-CoA + Enzyme N6-(dihydrolipoyl)lysine <=> CoA + [Dihydrolipoyllysine-residue acetyltransferase] S-acetyldihydrolipoyllysine (R02569, EC 2.3.1.12). Catalysed by pyruvate dehydrogenase E2 component (dihydrolipoyllysine-residue acetyltransferase): Achl_1605.
  Alternative to steps 1-3: Pyruvate => Acetyl-CoA. Pyruvate + CoA + NAD+ <=> Acetyl-CoA + CO2 + NADH + H+ (R00209, EC 1.2.1.104). Catalysed by pyruvate dehydrogenase E1 component: Achl_2203, Achl_3195; dihydrolipoyl dehydrogenase: Achl_1606; pyruvate dehydrogenase E2 component (dihydrolipoyllysine-residue acetyltransferase): Achl_1605.
(4) Enzyme N6-(dihydrolipoyl)lysine <=> Enzyme N6-(lipoyl)lysine. Enzyme N6-(dihydrolipoyl)lysine + NAD+ <=> Enzyme N6-(lipoyl)lysine + NADH + H+ (R07618, EC 1.8.1.4). Catalysed by dihydrolipoyl dehydrogenase: Achl_1606.

[Further reactions]
  alpha-D-Glucose <=> beta-D-Glucose (R01602, EC 5.1.3.3). Catalysed by aldose 1-epimerase: Achl_1235, Achl_2182.
  beta-D-Glucose => beta-D-Glucose 6-phosphate. ATP + beta-D-Glucose <=> ADP + beta-D-Glucose 6-phosphate (R01600, EC 2.7.1.2). Catalysed by glucokinase: Achl_1549, Achl_3392.
  beta-D-Glucose => beta-D-Glucose 6-phosphate. Polyphosphate + beta-D-Glucose <=> Polyphosphate + beta-D-Glucose 6-phosphate (R02187, EC 2.7.1.63). Catalysed by polyphosphate glucokinase: Achl_1587, Achl_3604.
  alpha-D-Glucose 6-phosphate <=> beta-D-Glucose 6-phosphate (R02739, EC 5.3.1.9). Catalysed by glucose-6-phosphate isomerase: Achl_1836.
  alpha-D-Glucose 6-phosphate <=> beta-D-Fructose 6-phosphate (R02740, EC 5.3.1.9). Catalysed by glucose-6-phosphate isomerase: Achl_1836.
  D-Fructose 6-phosphate <=> D-Fructose 1,6-bisphosphate. Diphosphate + D-Fructose 6-phosphate <=> Orthophosphate + D-Fructose 1,6-bisphosphate (R00764, EC 2.7.1.90). Catalysed by ATP-dependent phosphofructokinase / diphosphate-dependent phosphofructokinase: Achl_2715, Achl_4618.
  Pyruvate <=> Phosphoenolpyruvate. ATP + Pyruvate + H2O <=> AMP + Phosphoenolpyruvate + Orthophosphate (R00199, EC 2.7.9.2). Catalysed by pyruvate, water dikinase: Achl_0121, Achl_2080.
  Acetate => Acetyl-CoA. ATP + Acetate + CoA <=> AMP + Diphosphate + Acetyl-CoA (R00235, EC 6.2.1.1). Catalysed by acetyl-CoA synthetase: Achl_3168.
  Acetaldehyde <=> Acetate. Acetaldehyde + NAD+ + H2O <=> Acetate + NADH + H+ (R00710, EC 1.2.1.3). Catalysed by aldehyde dehydrogenase (NAD+): Achl_3333.
  Acetaldehyde <=> Acetate. Acetaldehyde + NADP+ + H2O <=> Acetate + NADPH + H+ (R00711, EC 1.2.1.-). Catalysed by aldehyde dehydrogenase: Achl_2788.
  Ethanol <=> Acetaldehyde. Ethanol + NADP+ <=> Acetaldehyde + NADPH + H+ (R00746, EC 1.1.1.2). Catalysed by alcohol dehydrogenase (NADP+): Achl_2369, Achl_3275.
  Ethanol <=> Acetaldehyde. Ethanol + NAD+ <=> Acetaldehyde + NADH + H+ (R00754, EC 1.1.1.1). Catalysed by alcohol dehydrogenase, propanol-preferring: Achl_1768, Achl_2787.
  D-Glucose 1-phosphate <=> alpha-D-Glucose 6-phosphate (R00959, EC 5.4.2.2). Catalysed by phosphoglucomutase: Achl_0267.
  Salicin 6-phosphate => beta-D-Glucose 6-phosphate. Salicin 6-phosphate + H2O <=> Salicyl alcohol + beta-D-Glucose 6-phosphate (R05134, EC 3.2.1.86). Catalysed by 6-phospho-beta-glucosidase: Achl_2608; 6-phospho-beta-glucosidase: Achl_1048.
  Arbutin 6-phosphate => beta-D-Glucose 6-phosphate. Arbutin 6-phosphate + H2O <=> Hydroquinone + beta-D-Glucose 6-phosphate (R05133, EC 3.2.1.86). Catalysed by 6-phospho-beta-glucosidase: Achl_2608; 6-phospho-beta-glucosidase: Achl_1048.

[Compounds on the reference map, across all species]
Pyruvate; Acetyl-CoA; D-Glucose; Acetate; Oxaloacetate; Thiamin diphosphate; Phosphoenolpyruvate; Acetaldehyde; D-Fructose 6-phosphate; D-Glucose 1-phosphate; Glycerone phosphate; D-Glyceraldehyde 3-phosphate; (S)-Lactate; 3-Phospho-D-glycerate; beta-D-Glucose; 3-Phospho-D-glyceroyl phosphate; alpha-D-Glucose; D-Fructose 1,6-bisphosphate; Ethanol; 2-Phospho-D-glycerate; alpha-D-Glucose 6-phosphate; 2,3-Bisphospho-D-glycerate; beta-D-Glucose 6-phosphate; Salicin; 2-(alpha-Hydroxyethyl)thiamine diphosphate; Arbutin; Arbutin 6-phosphate; Salicin 6-phosphate; Enzyme N6-(lipoyl)lysine; Enzyme N6-(dihydrolipoyl)lysine; [Dihydrolipoyllysine-residue acetyltransferase] S-acetyldihydrolipoyllysine

[Modules complete in this genome]
  Glycolysis, core module involving three-carbon compounds (M00002)
  Gluconeogenesis, oxaloacetate => fructose-6P (M00003)
  Glycolysis (Embden-Meyerhof pathway), glucose => pyruvate (M00001)
  Pyruvate oxidation, pyruvate => acetyl-CoA (M00307)

[Related pathways]
  Citrate cycle (TCA cycle); Pentose phosphate pathway; Starch and sucrose metabolism; Pyruvate metabolism; Propanoate metabolism; Carbon fixation by Calvin cycle
